Organism: Prasinoderma coloniale
Source: MapMan bin assignment (PLAZA 5.0)

Component (1):
PRCOL_00000145

Component (1):
PRCOL_00003298

MapMan bin: RNA processing > RNA modification > adenosine deamination > TAD2-TAD3 tRNA adenosine deaminase complex
Identifier: 16.5.1.2
Parent bin: RNA processing > RNA modification > adenosine deamination
Child terms with annotated genes: RNA processing > RNA modification > adenosine deamination > TAD2-TAD3 tRNA adenosine deaminase complex > component TAD2 (1); RNA processing > RNA modification > adenosine deamination > TAD2-TAD3 tRNA adenosine deaminase complex > component TAD3 (1)
